Organism: Arabidopsis thaliana
Source: MapMan bin assignment (Mercator4 X4, Ensembl Plants 39)

DCL1-HYL1 complex (4):
TGH, HYL1, SE, DCL1

STV1 recruitment factor (1):
RPL24A

DAWDLE association factor (1):
DDL

HEN1 methyltransferase (2):
- AT4G20920 (double-stranded RNA-binding domain (DsRBD)-containing protein)
- HEN1 (double-stranded RNA binding protein-related / DsRBD protein-like protein)

MapMan bin: RNA biosynthesis > RNA polymerase II-dependent transcription > miRNA biogenesis
Identifier: 15.3.9
Parent bin: RNA biosynthesis > RNA polymerase II-dependent transcription
Child terms with annotated genes: RNA biosynthesis > RNA polymerase II-dependent transcription > miRNA biogenesis > DCL1-HYL1 miRNA biogenesis complex (4); RNA biosynthesis > RNA polymerase II-dependent transcription > miRNA biogenesis > STV1 pri-miRNA recruitment factor (1); RNA biosynthesis > RNA polymerase II-dependent transcription > miRNA biogenesis > DAWDLE pri-miRNA-DCL1 association factor (1); RNA biosynthesis > RNA polymerase II-dependent transcription > miRNA biogenesis > HEN1 miRNA methyltransferase (2)
